L-threonine degradation via oxydo-reductase pathway in Paludibacter propionicigenes WB4

Class: Amino-acid degradation. Proteins placed by automatic annotation (unreviewed entries).

Sub-pathway: glycine from L-threonine
Step 1 of 2: L-threonine 3-dehydrogenase (EC 1.1.1.103). Genes: tdh (Palpr_0302, E4T183)
  L-threonine + NAD(+) = (2S)-2-amino-3-oxobutanoate + NADH + H(+) [RHEA:13161]
Step 2 of 2: glycine C-acetyltransferase (EC 2.3.1.29). Genes: kbl (Palpr_0301, E4T182)
  glycine + acetyl-CoA = (2S)-2-amino-3-oxobutanoate + CoA [RHEA:20736]
